Organism: Sequoiadendron giganteum
Source: MapMan bin assignment (PLAZA 5.0)

Genes assigned to this bin (1):
- SEGI_27011

MapMan bin: Multi-process regulation > TOR (Target Of Rapamycin) signalling > TORC complex > regulatory component RAPTOR
Identifier: 27.10.1.2
Parent bin: Multi-process regulation > TOR (Target Of Rapamycin) signalling > TORC complex
